Organism: Stagnimonas aquatica. Proteins placed by automatic annotation (unreviewed entries).

Sub-pathway: S-adenosylmethioninamine from S-adenosyl-L-methionine
Step 1 of 1: adenosylmethionine decarboxylase (EC 4.1.1.50). Genes: speD (ED208_01890, A0A3N0VM72)
  S-adenosyl-L-methionine + H(+) = S-adenosyl 3-(methylsulfanyl)propylamine + CO2 [RHEA:15981]

Pathway: S-adenosylmethioninamine biosynthesis (amine and polyamine biosynthesis) in Stagnimonas aquatica.
